One subsystem of AGORA2 Anaerococcus senegalensis JC48, a genome-scale metabolic model of Anaerococcus senegalensis JC48, version 2.01: 6 reactions and 5 genes.

- L-alanine + H2O + NAD+ ⇌ H+ + NADH + Ammonium + Pyruvate in the cytosol. Alanine dehydrogenase (EC 1.4.1.1), encoded by ASHG_RS06975.
- L-alanine ⇌ D-alanine in the cytosol. Alanine Racemase (EC 5.1.1.1), encoded by ASHG_RS01810.
- 2 D-alanine + ATP → ADP + D-Alanyl-D-alanine + H+ + phosphate in the cytosol. D-alanine--D-alanine ligase (EC 6.3.2.4), no gene assigned.
- L-aspartate + ATP + Ammonium → AMP + L-asparagine + H+ + Diphosphate in the cytosol. asparagine synthetase (EC 6.3.1.1), encoded by ASHG_RS04485.
- L-aspartate → Fumarate + Ammonium in the cytosol. L-aspartase (EC 4.3.1.1), encoded by ASHG_RS06670.
- 2-Oxoglutarate + L-aspartate ⇌ L-glutamate + Oxaloacetate in the cytosol. Aspartate Transaminase (EC 2.6.1.1), encoded by ASHG_RS06625.

Subsystem: Alanine and aspartate metabolism